EMBL GEMs Noviherbaspirillum denitrificans TSA40: Valine, leucine and isoleucine degradation
Organism: Noviherbaspirillum denitrificans TSA40
5 reactions and 5 genes.
The model file names no subsystems; reactions are grouped by the subsystem or pathway that their identifiers have in BiGG, VMH, KEGG or MetaCyc, so a group may be only a fragment of its pathway.

1. 3-hydroxyacyl-CoA dehydratase (3-hydroxyisobutyryl-CoA) (mitochondria), EC 4.2.1.17
   H2O + 2-Methylprop-2-enoyl-CoA → (S)-3-Hydroxyisobutyryl-CoA  (cytosol)

2. 2 Methylprop 2 enoyl CoA  2 Methylbut 2 enoyl CoA, EC 4.2.1.17
   H2O + Trans-2-Methylbut-2-enoyl-CoA ⇌ (S)-3-Hydroxy-2-methylbutyryl-CoA  (cytosol)
   Genes: WP_088707841.1 or WP_088709434.1

3. 3 hydroxyacyl CoA dehydrogenase  2 Methylacetoacetyl CoA, EC 1.1.1.35
   Nicotinamide adenine dinucleotide + (S)-3-Hydroxy-2-methylbutyryl-CoA ⇌ H+ + Nicotinamide adenine dinucleotide - reduced + 2-Methyl-3-acetoacetyl-CoA  (cytosol)
   Genes: WP_088707809.1

4. 2-Methylacetyl-CoA thiolase, EC 2.3.1.9
   Coenzyme A + 2-Methyl-3-acetoacetyl-CoA → Acetyl-CoA + Propanoyl-CoA  (cytosol)
   Genes: WP_088707808.1 or WP_088708487.1

5. 2-oxoisovalerate dehydrogenase (acylating; 3-methyl-2-oxopentanoate), EC 1.2.1.25
   (S)-3-Methyl-2-oxopentanoate + Coenzyme A + Nicotinamide adenine dinucleotide → CO2 + Nicotinamide adenine dinucleotide - reduced + 2-Methylbutanoyl-CoA  (cytosol)